KDO(2)-lipid A biosynthesis in Chitinibacter fontanus

Class: Glycolipid biosynthesis. Proteins placed by automatic annotation (unreviewed entries).

Other members. Genes: acpP (HZU75_11285, A0A7D5Z789)
